One subsystem of pAo_NRRL_3483 (panAsp-GEM), a genome-scale metabolic model of Aspergillus oryzae: 48 reactions and 8 genes.

reaction | equation | compartment | EC | gene rule | PMID
D-Glucose plasma membrane transport | D-glucose [extracellular] → D-glucose [cytoplasm] | several | - | - | -
MFS monosaccharide transporter | alpha-D-glucose [extracellular] → alpha-D-glucose [cytoplasm] | several | - | cluster_1918 or cluster_2292 or cluster_7223 | -
MFS monosaccharide transporter | beta-D-glucose [extracellular] → beta-D-glucose [cytoplasm] | several | - | cluster_1918 or cluster_2292 or cluster_7223 | -
MFS monosaccharide transporter | D-galactose [extracellular] → D-galactose [cytoplasm] | several | - | cluster_1918 or cluster_2292 or cluster_7223 | -
MFS monosaccharide transporter | D-fructose [extracellular] → D-fructose [cytoplasm] | several | - | cluster_1918 or cluster_2292 or cluster_7223 | -
MFS monosaccharide transporter | D-mannose [extracellular] → D-mannose [cytoplasm] | several | - | cluster_1918 or cluster_2292 or cluster_7223 | -
Maltase permease | maltose [extracellular] → maltose [cytoplasm] | several | - | cluster_2373 or cluster_5761 or cluster_7115 | -
Myo-inositol transporter | myo-inositol [extracellular] → myo-inositol [cytoplasm] | several | - | cluster_2430 or cluster_7098 | -
Melibiose plasma membrane transport | melibiose [extracellular] → melibiose [cytoplasm] | several | - | - | -
Trehalose plasma membrane transport | alpha,alpha-trehalose [extracellular] ⇌ alpha,alpha-trehalose [cytoplasm] | several | - | - | -
Ribose plasma membrane transport | D-ribose [extracellular] → D-ribose [cytoplasm] | several | - | - | -
Mannitol plasma membrane transport | D-mannitol [extracellular] ⇌ D-mannitol [cytoplasm] | several | - | - | -
Sorbitol plasma membrane transport | D-sorbitol [extracellular] ⇌ D-sorbitol [cytoplasm] | several | - | - | -
N-acetylglucosamine plasma membrane transport | N-acetyl-D-glucosamine [extracellular] → N-acetyl-D-glucosamine [cytoplasm] | several | - | - | -
Sorbose plasma membrane transport | L-sorbose [extracellular] → L-sorbose [cytoplasm] | several | - | - | -
Arabinose plasma membrane transport | D-arabinose [extracellular] → D-arabinose [cytoplasm] | several | - | - | -
L-arabinose plasma membrane transport | L-arabinose [extracellular] → L-arabinose [cytoplasm] | several | - | - | -
Glycerol plasma membrane transport | glycerol [extracellular] ⇌ glycerol [cytoplasm] | several | - | - | -
D-Ribulose plasma membrane transport | D-ribulose [extracellular] → D-ribulose [cytoplasm] | several | - | - | -
D-Xylose plasma membrane transport | D-xylose [extracellular] → D-xylose [cytoplasm] | several | - | - | -
D-Xylulose plasma membrane transport | D-xylulose [extracellular] → D-xylulose [cytoplasm] | several | - | - | -
L-Xylulose plasma membrane transport | L-xylulose [extracellular] → L-xylulose [cytoplasm] | several | - | - | -
D-Arabitol plasma membrane transport | D-arabinitol [extracellular] ⇌ D-arabinitol [cytoplasm] | several | - | - | -
Xylitol plasma membrane transport | xylitol [extracellular] ⇌ xylitol [cytoplasm] | several | - | - | -
Lactose plasma membrane transport | lactose [extracellular] → lactose [cytoplasm] | several | - | - | -
D-Gluconate plasma membrane transport | D-gluconate [extracellular] ⇌ D-gluconate [cytoplasm] | several | - | - | -
Tartrate plasma membrane transport | tartrate [extracellular] ⇌ tartrate [cytoplasm] | several | - | - | -
Propanoate plasma membrane transport | propionate [extracellular] ⇌ propionate [cytoplasm] | several | - | - | -
L-Ribulose plasma membrane transport | L-ribulose [extracellular] → L-ribulose [cytoplasm] | several | - | - | -
Tagatose plasma membrane transport | tagatose [extracellular] → tagatose [cytoplasm] | several | - | - | -
D-Galactonate plasma membrane transport | D-galactonate [extracellular] ⇌ D-galactonate [cytoplasm] | several | - | - | -
D-Glucono-1,5-lactone plasma membrane transport | D-glucono-1,5-lactone [extracellular] ⇌ D-glucono-1,5-lactone [cytoplasm] | several | - | - | -
Galactitol plasma membrane transport | galactitol [extracellular] ⇌ galactitol [cytoplasm] | several | - | - | -
FMN plasma membrane transport | FMN [extracellular] ⇌ FMN [cytoplasm] | several | - | - | -
Riboflavin plasma membrane transport | riboflavin [extracellular] ⇌ riboflavin [cytoplasm] | several | - | - | -
L-Dopa plasma membrane transport | L-dopa [extracellular] ⇌ L-dopa [cytoplasm] | several | - | - | -
Dopaquinone plasma membrane transport | L-dopaquinone [extracellular] ⇌ L-dopaquinone [cytoplasm] | several | - | - | -
D-Galacturonate plasma membrane transport | D-galacturonate [extracellular] ⇌ D-galacturonate [cytoplasm] | several | - | - | -
Hydrogen peroxide plasma membrane transport | hydrogen peroxide [extracellular] ⇌ hydrogen peroxide [cytoplasm] | several | - | - | -
1,3-beta-D-Glucan plasma membrane transport | 1,3-beta-D-glucan [extracellular] ⇌ 1,3-beta-D-glucan [cytoplasm] | several | - | - | -
Chitobiose plasma membrane transport | chitobiose [extracellular] → chitobiose [cytoplasm] | several | - | - | -
Chitosan plasma membrane transport | chitosan [extracellular] → chitosan [cytoplasm] | several | - | - | -
Chitin plasma membrane transport | chitin [extracellular] ⇌ chitin [cytoplasm] | several | - | - | -
Cellobiose plasma membrane transport | cellobiose [extracellular] ⇌ cellobiose [cytoplasm] | several | - | - | -
Glycogen plasma membrane transport | glycogen [extracellular] → glycogen [cytoplasm] | several | - | - | -
Starch plasma membrane transport | starch [extracellular] → starch [cytoplasm] | several | - | - | -
Mannan plasma membrane transport | mannans [extracellular] → mannans [cytoplasm] | several | - | - | -
Xylan plasma membrane transport | xylans [extracellular] → xylans [cytoplasm] | several | - | - | -

Subsystem: Transport, plasma membrane (Carbohydrates)